# Galactose metabolism - Sphingobacterium cellulitidis
KEGG pathway scel00052
Organism: Sphingobacterium cellulitidis (Prokaryotes > Bacteria > Bacteroidota > Sphingobacterium)
Projected from a reference pathway through KEGG orthologs, so not all of it need apply to this organism.
Only part of this genome's gene assignments is listed here.
Class: Metabolism > Carbohydrate metabolism

[Reactions]
* UDP-alpha-D-galactose <=> UDP-glucose. UDP-glucose <=> UDP-alpha-D-galactose (R00291, EC 5.1.3.2). Catalysed by UDP-glucose 4-epimerase: galE (ACF3OC_17770).
